NADH dehydrogenase in Syntrophobacter fumaroxidans MPOB

Genome GCF_000014965.1 (Thermodesulfobacteriota); 14 of 15 orthologous groups present.

- NuoB, NADH:ubiquinone oxidoreductase 20 kD subunit (chain B) or related Fe-S oxidoreductase (COG0377; EC 7.1.1.2): SFUM_RS01035 (WP_011697074.1, 176 aa), SFUM_RS10040 (WP_011698797.1, 787 aa)
- NuoD, NADH:ubiquinone oxidoreductase 49 kD subunit (chain D) (COG0649; EC 7.1.1.2): SFUM_RS01045 (WP_011697076.1, 373 aa), SFUM_RS10040 (WP_011698797.1, 787 aa)
- NuoK, NADH:ubiquinone oxidoreductase subunit 11 or 4L (chain K) (COG0713; EC 7.1.1.2): SFUM_RS01065 (WP_011697080.1, 102 aa), SFUM_RS10015 (WP_011698793.1, 114 aa)
- NuoA, NADH:ubiquinone oxidoreductase subunit 3 (chain A) (COG0838; EC 7.1.1.2): SFUM_RS10045 (WP_011698798.1, 136 aa), SFUM_RS23440 (WP_011697073.1, 127 aa)
- NuoJ, NADH:ubiquinone oxidoreductase subunit 6 (chain J) (COG0839; EC 7.1.1.2): SFUM_RS01060 (WP_011697079.1, 175 aa), SFUM_RS10020 (WP_011698794.1, 172 aa)
- NuoC, NADH:ubiquinone oxidoreductase 27 kD subunit (chain C) (COG0852; EC 7.1.1.2): SFUM_RS10040 (WP_011698797.1, 787 aa), SFUM_RS21210 (WP_011697075.1, 157 aa)
- NuoH, NADH:ubiquinone oxidoreductase subunit 1 (chain H) (COG1005; EC 7.1.1.2): SFUM_RS01050 (WP_011697077.1, 329 aa), SFUM_RS10035 (WP_011698796.1, 331 aa)
- NuoN, NADH:ubiquinone oxidoreductase subunit 2 (chain N) (COG1007; EC 7.1.1.2): SFUM_RS01080 (WP_011697083.1, 473 aa), SFUM_RS10000 (WP_011698790.1, 472 aa)
- NuoM, NADH:ubiquinone oxidoreductase subunit 4 (chain M) (COG1008; EC 7.1.1.2): SFUM_RS01075 (WP_041439538.1, 491 aa), SFUM_RS10005 (WP_011698791.1, 493 aa)
- NuoL, Membrane H+-translocase/NADH:ubiquinone oxidoreductase subunit 5 (chain L)/Multisubunit Na+/H+ antiporter, MnhA subunit (COG1009; EC 7.1.1.2): SFUM_RS01070 (WP_011697081.1, 652 aa), SFUM_RS10010 (WP_011698792.1, 637 aa)
- NuoG, NADH dehydrogenase/NADH:ubiquinone oxidoreductase 75 kD subunit (chain G) (COG1034; EC 7.1.1.2): SFUM_RS14065 (WP_011699559.1, 239 aa), SFUM_RS21720 (WP_011698809.1, 818 aa)
- NuoI, Formate hydrogenlyase subunit 6/NADH:ubiquinone oxidoreductase 23 kD subunit (chain I) (COG1143; EC 7.1.1.2): SFUM_RS01055 (WP_011697078.1, 149 aa), SFUM_RS06920 (WP_011698191.1, 645 aa), SFUM_RS10025 (WP_011698795.1, 178 aa)
- NuoF, NADH:ubiquinone oxidoreductase, NADH-binding 51 kD subunit (chain F) (COG1894; EC 7.1.1.2): SFUM_RS04390 (WP_011697715.1, 572 aa), SFUM_RS10115 (WP_011698810.1, 421 aa), SFUM_RS14010 (WP_011699549.1, 603 aa), SFUM_RS14060 (WP_011699558.1, 552 aa)
- NuoE, NADH:ubiquinone oxidoreductase 24 kD subunit (chain E) (COG1905; EC 7.1.1.2): SFUM_RS04395 (WP_011697716.1, 162 aa), SFUM_RS09535 (WP_011698700.1, 87 aa), SFUM_RS10120 (WP_011698811.1, 163 aa), SFUM_RS14005 (WP_011699548.1, 151 aa), SFUM_RS14055 (WP_011699557.1, 190 aa), SFUM_RS14060 (WP_011699558.1, 552 aa)
Not found in this genome: NDUFA12 (COG3761)
